# Cysteine and methionine metabolism - Gloeophyllum trabeum
KEGG pathway gtr00270
Organism: Gloeophyllum trabeum (Eukaryotes > Fungi > Basidiomycetes > Agaricomycetes)
The steps and any description are KEGG's general ones. This genome's genes are matched to them by orthology.
Class: Metabolism > Amino acid metabolism

Cysteine and methionine are sulfur-containing amino acids. Cysteine is synthesized from serine through different pathways in different organism groups. In bacteria and plants, cysteine is converted from serine (via acetylserine) by transfer of hydrogen sulfide. In animals, methionine-derived homocysteine is used as sulfur source and its condensation product with serine (cystathionine) is converted to cysteine. Cysteine is metabolized to pyruvate in multiple routes. Methionine is an essential amino acid, which animals cannot synthesize. In bacteria and plants, methionine is synthesized from aspartate. S-Adenosylmethionine (SAM), synthesized from methionine and ATP, is a methyl group donor in many important transfer reactions including DNA methylation for regulation of gene expression. SAM may also be used to regenerate methionine in the methionine salvage pathway.

[Methionine degradation (module M00035, complete in this genome)]
1) L-Methionine => S-Adenosyl-L-methionine. Orthophosphate + Diphosphate + S-Adenosyl-L-methionine <=> ATP + L-Methionine + H2O (R00177, EC 2.5.1.6). Catalysed by S-adenosylmethionine synthetase: GLOTRDRAFT_56521, GLOTRDRAFT_80334.
2) S-Adenosyl-L-methionine => S-Adenosyl-L-homocysteine. S-Adenosyl-L-methionine + DNA cytosine <=> S-Adenosyl-L-homocysteine + 5-Methylcytosine in DNA (R04858, EC 2.1.1.37). Catalysed by DNA (cytosine-5)-methyltransferase 1: GLOTRDRAFT_136712, GLOTRDRAFT_67272.
3) S-Adenosyl-L-homocysteine => L-Homocysteine. S-Adenosyl-L-homocysteine + H2O <=> Adenosine + L-Homocysteine (R00192, EC 3.13.2.1). Catalysed by adenosylhomocysteinase: GLOTRDRAFT_100607.
4) L-Serine + L-Homocysteine => L-Cystathionine. L-Serine + L-Homocysteine <=> L-Cystathionine + H2O (R01290, EC 4.2.1.22). Catalysed by cystathionine beta-synthase: GLOTRDRAFT_128442.

[Methionine biosynthesis, aspartate => homoserine => methionine (module M00017, partly present)]
1) L-Aspartate => 4-Phospho-L-aspartate. ATP + L-Aspartate <=> ADP + 4-Phospho-L-aspartate (R00480, EC 2.7.2.4). Catalysed by aspartate kinase: GLOTRDRAFT_63341.
2) 4-Phospho-L-aspartate => L-Aspartate 4-semialdehyde. L-Aspartate 4-semialdehyde + Orthophosphate + NADP+ <=> 4-Phospho-L-aspartate + NADPH + H+ (R02291, EC 1.2.1.11). Catalysed by aspartate-semialdehyde dehydrogenase: GLOTRDRAFT_135900.
3) L-Aspartate 4-semialdehyde <=> L-Homoserine. L-Homoserine + NAD+ <=> L-Aspartate 4-semialdehyde + NADH + H+ (R01773, EC 1.1.1.3). Catalysed by homoserine dehydrogenase: GLOTRDRAFT_117701. Alternatively: L-Homoserine + NADP+ <=> L-Aspartate 4-semialdehyde + NADPH + H+ (R01775, EC 1.1.1.3). Catalysed by homoserine dehydrogenase: GLOTRDRAFT_117701.
4) L-Homoserine <=> O-Succinyl-L-homoserine. Succinyl-CoA + L-Homoserine <=> CoA + O-Succinyl-L-homoserine (R01777, EC 2.3.1.46). Catalysed by homoserine O-acetyltransferase/O-succinyltransferase: GLOTRDRAFT_69610.
5) O-Succinyl-L-homoserine => L-Cystathionine. O-Succinyl-L-homoserine + L-Cysteine <=> L-Cystathionine + Succinate (R03260, EC 2.5.1.48). Catalysed by cystathionine gamma-synthase: GLOTRDRAFT_65239.
6) From the product of step 3: L-Homoserine => O-Phospho-L-homoserine. ATP + L-Homoserine <=> ADP + O-Phospho-L-homoserine (R01771, EC 2.7.1.39). Catalysed by homoserine kinase: GLOTRDRAFT_113508.
7) O-Phospho-L-homoserine => L-Cystathionine. Reaction R13363. No gene is listed for this step.
8) L-Cystathionine => L-Homocysteine. Reaction R01286. No gene is listed for this step.
9) L-Homocysteine => L-Methionine. 5-Methyltetrahydropteroyltri-L-glutamate + L-Homocysteine <=> Tetrahydropteroyltri-L-glutamate + L-Methionine (R04405, EC 2.1.1.14). Catalysed by 5-methyltetrahydropteroyltriglutamate--homocysteine methyltransferase: GLOTRDRAFT_55485.

[Methionine salvage pathway (module M00034, partly present)]
1) L-Methionine => S-Adenosyl-L-methionine. Reaction R00177 (GLOTRDRAFT_56521, GLOTRDRAFT_80334), as in step 1 of module M00035.
2) S-Adenosyl-L-methionine => S-Adenosylmethioninamine. S-Adenosyl-L-methionine + H+ <=> S-Adenosylmethioninamine + CO2 (R00178, EC 4.1.1.50). Catalysed by S-adenosylmethionine decarboxylase: GLOTRDRAFT_120603.
3) S-Adenosylmethioninamine => 5'-Methylthioadenosine. S-Adenosylmethioninamine + Putrescine <=> 5'-Methylthioadenosine + Spermidine (R01920, EC 2.5.1.16). Catalysed by spermidine synthase / saccharopine dehydrogenase (NADP+, L-glutamate-forming): GLOTRDRAFT_139895.
4) 5'-Methylthioadenosine => 5-Methylthio-D-ribose. Reaction R01401. No gene is listed for this step.
5) 5-Methylthio-D-ribose => S-Methyl-5-thio-D-ribose 1-phosphate. Reaction R04143. No gene is listed for this step.
  Alternative to steps 4-5: 5'-Methylthioadenosine => S-Methyl-5-thio-D-ribose 1-phosphate. 5'-Methylthioadenosine + Orthophosphate <=> Adenine + S-Methyl-5-thio-D-ribose 1-phosphate (R01402, EC 2.4.2.28). Catalysed by 5'-methylthioadenosine phosphorylase: GLOTRDRAFT_56098.
6) S-Methyl-5-thio-D-ribose 1-phosphate <=> S-Methyl-5-thio-D-ribulose 1-phosphate (R04420, EC 5.3.1.23). Catalysed by methylthioribose-1-phosphate isomerase: GLOTRDRAFT_115281.
7) S-Methyl-5-thio-D-ribulose 1-phosphate => 2,3-Diketo-5-methylthiopentyl-1-phosphate. S-Methyl-5-thio-D-ribulose 1-phosphate <=> 2,3-Diketo-5-methylthiopentyl-1-phosphate + H2O (R07392, EC 4.2.1.109). Catalysed by methylthioribulose-1-phosphate dehydratase: GLOTRDRAFT_66344.
8) 2,3-Diketo-5-methylthiopentyl-1-phosphate => 2-Hydroxy-3-keto-5-methylthiopentenyl-1-phosphate. Reaction R07393. No gene is listed for this step.
9) 2-Hydroxy-3-keto-5-methylthiopentenyl-1-phosphate => 1,2-Dihydroxy-5-(methylthio)pent-1-en-3-one. Reaction R07394. No gene is listed for this step.
10) 1,2-Dihydroxy-5-(methylthio)pent-1-en-3-one => 4-Methylthio-2-oxobutanoic acid. 1,2-Dihydroxy-5-(methylthio)pent-1-en-3-one + Oxygen <=> 4-Methylthio-2-oxobutanoic acid + Formate (R07364, EC 1.13.11.54). Catalysed by 1,2-dihydroxy-3-keto-5-methylthiopentene dioxygenase: GLOTRDRAFT_77880.
11) 4-Methylthio-2-oxobutanoic acid => L-Methionine. Reaction R07396 or R12507. No gene is listed for this step.

[Further reactions]
  L-Cystathionine <=> L-Cysteine. L-Cystathionine + H2O <=> L-Cysteine + Ammonia + 2-Oxobutanoate (R01001, EC 4.4.1.1). Catalysed by cystathionine gamma-lyase: GLOTRDRAFT_141532.
  O-Acetyl-L-serine + Hydrogen sulfide => L-Cysteine. O-Acetyl-L-serine + Hydrogen sulfide <=> L-Cysteine + Acetate (R00897, EC 2.5.1.47). Catalysed by cysteine synthase: GLOTRDRAFT_73413, GLOTRDRAFT_73723; O-acetylhomoserine/O-acetylserine sulfhydrylase: GLOTRDRAFT_117303.
  1,2-Dihydroxy-5-(methylthio)pent-1-en-3-one => 3-(Methylthio)propanoate. 1,2-Dihydroxy-5-(methylthio)pent-1-en-3-one + Oxygen <=> 3-(Methylthio)propanoate + Formate + CO (R07363, EC 1.13.11.53). Catalysed by 1,2-dihydroxy-3-keto-5-methylthiopentene dioxygenase: GLOTRDRAFT_77880.
  L-Homocysteine => L-Methionine. S-Methyl-L-methionine + L-Homocysteine <=> 2 L-Methionine (R11063, EC 2.1.1.10). Catalysed by homocysteine S-methyltransferase: GLOTRDRAFT_115180.
  L-Homoserine => O-Acetyl-L-homoserine. Acetyl-CoA + L-Homoserine <=> CoA + O-Acetyl-L-homoserine (R01776, EC 2.3.1.31). Catalysed by homoserine O-acetyltransferase/O-succinyltransferase: GLOTRDRAFT_69610.
  O-Acetyl-L-homoserine => L-Homocysteine. O-Acetyl-L-homoserine + Thiosulfate + Thioredoxin + H+ <=> L-Homocysteine + Sulfite + Thioredoxin disulfide + Acetate (R02026). Catalysed by cystathionine gamma-synthase: GLOTRDRAFT_65239.
  O-Acetyl-L-homoserine => L-Cystathionine. O-Acetyl-L-homoserine + L-Cysteine <=> L-Cystathionine + Acetate (R03217, EC 2.5.1.48). Catalysed by cystathionine gamma-synthase: GLOTRDRAFT_65239.
  O-Succinyl-L-homoserine => 2-Oxobutanoate. O-Succinyl-L-homoserine + H2O <=> 2-Oxobutanoate + Succinate + Ammonia (R00999, EC 2.5.1.48). Catalysed by cystathionine gamma-synthase: GLOTRDRAFT_65239.
  2-Oxobutanoate <=> (S)-2-Aminobutanoate. (S)-2-Aminobutanoate + 2-Oxoglutarate <=> 2-Oxobutanoate + L-Glutamate (R10991, EC 2.6.1.42). Catalysed by branched-chain amino acid aminotransferase: GLOTRDRAFT_68954, GLOTRDRAFT_69668.
  (S)-2-Aminobutanoate => gamma-L-Glutamyl-L-2-aminobutyrate. ATP + L-Glutamate + (S)-2-Aminobutanoate <=> ADP + Orthophosphate + gamma-L-Glutamyl-L-2-aminobutyrate (R10993, EC 6.3.2.2). Catalysed by glutamate---cysteine ligase catalytic subunit: GLOTRDRAFT_115232.
  gamma-L-Glutamyl-L-2-aminobutyrate => Ophthalmate. ATP + gamma-L-Glutamyl-L-2-aminobutyrate + Glycine <=> ADP + Orthophosphate + Ophthalmate (R10994, EC 6.3.2.3). Catalysed by glutathione synthase: GLOTRDRAFT_42923.
  O-Succinyl-L-homoserine => L-Homocysteine. O-Succinyl-L-homoserine + Hydrogen sulfide <=> L-Homocysteine + Succinate (R01288, EC 2.5.1.48). Catalysed by cystathionine gamma-synthase: GLOTRDRAFT_65239.
  L-Cysteine <=> Pyruvate. L-Cysteine + H2O <=> Hydrogen sulfide + Pyruvate + Ammonia (R00782, EC 4.4.1.1). Catalysed by cystathionine gamma-lyase: GLOTRDRAFT_141532.
  3-Sulfino-L-alanine => 3-Sulfinylpyruvate. 3-Sulfino-L-alanine + 2-Oxoglutarate <=> 3-Sulfinylpyruvate + L-Glutamate (R02619, EC 2.6.1.1). Catalysed by aspartate aminotransferase, cytoplasmic: GLOTRDRAFT_72380; aspartate aminotransferase, mitochondrial: GLOTRDRAFT_53242.
  Mercaptopyruvate => Pyruvate. Mercaptopyruvate + Thioredoxin <=> Hydrogen sulfide + Pyruvate + Thioredoxin disulfide (R03105, EC 2.8.1.2). Catalysed by thiosulfate/3-mercaptopyruvate sulfurtransferase: GLOTRDRAFT_102625.
  L-Cysteine <=> Mercaptopyruvate. L-Cysteine + 2-Oxoglutarate <=> Mercaptopyruvate + Glutamate (R00896, EC 2.6.1.1). Catalysed by aspartate aminotransferase, cytoplasmic: GLOTRDRAFT_72380; aspartate aminotransferase, mitochondrial: GLOTRDRAFT_53242.
  L-Cysteate <=> 3-Sulfopyruvate. L-Cysteate + 2-Oxoglutarate <=> 3-Sulfopyruvate + L-Glutamate (R02433, EC 2.6.1.1). Catalysed by aspartate aminotransferase, cytoplasmic: GLOTRDRAFT_72380; aspartate aminotransferase, mitochondrial: GLOTRDRAFT_53242.
  L-Cystine => Thiocysteine. L-Cystine + H2O <=> Pyruvate + Ammonia + Thiocysteine (R02408, EC 4.4.1.1). Catalysed by cystathionine gamma-lyase: GLOTRDRAFT_141532.
  L-Serine => Dehydroalanine. L-Serine <=> Dehydroalanine + H2O (R00590, EC 4.3.1.17). Catalysed by L-serine/L-threonine ammonia-lyase: GLOTRDRAFT_35747.
  O-Phospho-L-serine <=> 3-Phosphonooxypyruvate. O-Phospho-L-serine + 2-Oxoglutarate <=> 3-Phosphonooxypyruvate + L-Glutamate (R04173, EC 2.6.1.52). Catalysed by phosphoserine aminotransferase: GLOTRDRAFT_72333.
  3-Phosphonooxypyruvate <=> 3-Phospho-D-glycerate. 3-Phospho-D-glycerate + NAD+ <=> 3-Phosphonooxypyruvate + NADH + H+ (R01513, EC 1.1.1.95). Catalysed by D-3-phosphoglycerate dehydrogenase / 2-oxoglutarate reductase: GLOTRDRAFT_29887.
  O-Phospho-L-serine => L-Cysteine. O-Phospho-L-serine + Hydrogen sulfide <=> L-Cysteine + Orthophosphate (R07274, EC 2.5.1.47). Catalysed by cysteine synthase: GLOTRDRAFT_73413, GLOTRDRAFT_73723.
  1-Aminocyclopropane-1-carboxylate => 2-Oxobutanoate. 1-Aminocyclopropane-1-carboxylate + H2O <=> 2-Oxobutanoate + Ammonia (R00997, EC 3.5.99.7). Catalysed by 1-aminocyclopropane-1-carboxylate deaminase: GLOTRDRAFT_122675.
  L-Methionine S-oxide => L-Methionine. L-Methionine + Thioredoxin disulfide + H2O <=> L-Methionine S-oxide + Thioredoxin (R02025, EC 1.8.4.14). Catalysed by L-methionine (R)-S-oxide reductase: GLOTRDRAFT_104698.
  (2R)-3-Sulfolactate <=> 3-Sulfopyruvate. (2R)-3-Sulfolactate + NAD+ <=> 3-Sulfopyruvate + NADH + H+ (R07136, EC 1.1.1.37). Catalysed by malate dehydrogenase: GLOTRDRAFT_114362, GLOTRDRAFT_138589.

[Other genes on the map]
  GLOTRDRAFT_71756: PLP-dependent transferase [K00838; EC 2.6.1.57, 2.6.1.39, 2.6.1.27, 2.6.1.5]
  GLOTRDRAFT_98301: PLP-dependent transferase [K00838; EC 2.6.1.57, 2.6.1.39, 2.6.1.27, 2.6.1.5]

[Compounds on the reference map, across all species]
S-Adenosyl-L-methionine; S-Adenosyl-L-homocysteine; Pyruvate; L-Alanine; L-Aspartate; Glutathione; Sulfate; L-Serine; L-Methionine; Sulfite; L-Cysteine; 2-Oxobutanoate; L-Homocysteine; 5'-Methylthioadenosine; 3-Phospho-D-glycerate; L-Homoserine; Hydrogen sulfide; Methanethiol; L-Aspartate 4-semialdehyde; L-Cystine; L-Cysteate; 3-Sulfino-L-alanine; D-Cysteine; Mercaptopyruvate; O-Acetyl-L-serine; O-Phospho-L-serine; O-Acetyl-L-homoserine; O-Succinyl-L-homoserine; S-Adenosylmethioninamine; 4-Methylthio-2-oxobutanoic acid; 1-Aminocyclopropane-1-carboxylate; L-Homocystine; Thiocysteine; Dehydroalanine; L-Cystathionine; (S)-2-Aminobutanoate; L-Methionine S-oxide; 4-Phospho-L-aspartate; 5-Methylthio-D-ribose; N-Formylmethionine; 3-Phosphonooxypyruvate; S-Inosyl-L-homocysteine; S-Ribosyl-L-homocysteine; S-Methyl-5-thio-D-ribose 1-phosphate; S-Methyl-5-thio-D-ribulose 1-phosphate; Nicotianamine; Aminoacyl-L-methionine; S-Glutathionyl-L-cysteine; 3-Sulfinylpyruvate; 3-Sulfopyruvate; 3-Mercaptolactate; S-Sulfo-L-cysteine; Ethylene; 3-(Methylthio)propanoate; Sulfur dioxide; 1-Deoxy-D-xylulose 5-phosphate; HSO3-; (S)-3-Sulfolactate; (2R)-3-Sulfolactate; 1,2-Dihydroxy-5-(methylthio)pent-1-en-3-one; 2,3-Diketo-5-methylthiopentyl-1-phosphate; 2-Hydroxy-3-keto-5-methylthiopentenyl-1-phosphate; N-Acyl-L-homoserine lactone; 5'-S-Methyl-5'-thioinosine; gamma-L-Glutamyl-L-2-aminobutyrate; Ophthalmate; S-Methyl-1-thio-D-xylulose 5-phosphate

[Modules complete in this genome]
  Methionine degradation (M00035)
  Cysteine biosynthesis, homocysteine + serine => cysteine (M00338)

[Related pathways]
  Glycolysis / Gluconeogenesis; Alanine, aspartate and glutamate metabolism; Glycine, serine and threonine metabolism; Valine, leucine and isoleucine biosynthesis; Taurine and hypotaurine metabolism; Glutathione metabolism; Pyruvate metabolism; Propanoate metabolism; Pantothenate and CoA biosynthesis; Terpenoid backbone biosynthesis; Sulfur metabolism
